Organism: Thermochromatium tepidum ATCC 43061. Proteins placed by automatic annotation (unreviewed entries).

Member. Genes: hypF (E6P07_05805, A0A6I6E459)
  C-terminal L-cysteinyl-[HypE protein] + carbamoyl phosphate + ATP + H2O = C-terminal S-carboxamide-L-cysteinyl-[HypE protein] + AMP + phosphate + diphosphate + H(+) [RHEA:55636]

Pathway: [NiFe] hydrogenase maturation (protein modification) in Thermochromatium tepidum ATCC 43061.
